5-phospho-alpha-D-ribose 1-diphosphate biosynthesis in Danio rerio

Class: Metabolic intermediate biosynthesis. Proteins placed by automatic annotation (unreviewed entries).

Other members. Genes: prps1b (Q08CA5), prps1a (Q4KME9)
